# Nutrient uptake > metal homeostasis > iron > iron storage > iron transporter (PIC)

Organism: Saccharum spontaneum
Source: MapMan bin assignment (PLAZA 5.0)

Genes assigned to this bin (3):
- Sspon.04G0016430-1A
- Sspon.04G0016430-2D
- Sspon.04G0033890-1C

Identifier: 25.4.2.4.2
Parent bin: Nutrient uptake > metal homeostasis > iron > iron storage
